NAD(+) biosynthesis in Liquorilactobacillus cacaonum DSM 21116

Class: Cofactor biosynthesis. Proteins placed by automatic annotation (unreviewed entries).

Sub-pathway: nicotinate D-ribonucleotide from nicotinate
Step 1 of 1: nicotinate phosphoribosyltransferase (EC 6.3.4.21). Genes: FC80_GL001393 (A0A0R2CFQ4)
  5-phospho-alpha-D-ribose 1-diphosphate + nicotinate + ATP + H2O = nicotinate beta-D-ribonucleotide + ADP + phosphate + diphosphate [RHEA:36163]

Sub-pathway: deamido-NAD(+) from nicotinate D-ribonucleotide
Step 1 of 1: nicotinate-nucleotide adenylyltransferase (EC 2.7.7.18). Genes: nadD (FC80_GL000612, A0A0R2CG07)
  nicotinate beta-D-ribonucleotide + ATP + H(+) = deamido-NAD(+) + diphosphate [RHEA:22860]

Sub-pathway: NAD(+) from deamido-NAD(+) (ammonia route)
Step 1 of 1: NAD(+) synthase (EC 6.3.1.5). Genes: nadE (FC80_GL001392, A0A0R2CG73)
  deamido-NAD(+) + NH4(+) + ATP = AMP + diphosphate + NAD(+) + H(+) [RHEA:21188]
